AGORA2 Bacteroides sartorii JCM 17136: Urea cycle
Organism: Bacteroides sartorii JCM 17136
5 reactions and 5 genes.

reaction | equation | compartment | EC | gene rule | PMID
ACODAr: Acetylornithine deacetylase, reversible | N(2)-acetyl-L-ornithine + Water <-> Acetate + Ornithine | cytosol | 3.5.1.14, 3.5.1.16 | Bacteroides_sartorii_JCM_17136__.RAST.CDS.2595 | -
OCBT: ornithine carbamoyltransferase | Carbamoyl phosphate + Ornithine <-> L-citrulline + proton + hydrogenphosphate | cytosol | 2.1.3.3 | Bacteroides_sartorii_JCM_17136__.RAST.CDS.2203 or Bacteroides_sartorii_JCM_17136__.RAST.CDS.2204 | -
AGPR: N-acetyl-g-glutamyl-phosphate reductase | 2-acetamido-5-oxopentanoate + Nicotinamide adenine dinucleotide phosphate + hydrogenphosphate <-> N-acetyl-L-gamma-glutamyl phosphate(3-) + proton + Nicotinamide adenine dinucleotide phosphate - reduced | cytosol | 1.2.1.38 | Bacteroides_sartorii_JCM_17136__.RAST.CDS.2082 | -
ARGN: Arginase | L-arginine + Water -> Ornithine + Urea | cytosol | 3.5.3.1 | Bacteroides_sartorii_JCM_17136__.RAST.CDS.2113 | -
G5SADs: L-Glutamate 5-Semialdehyde Dehydratase (Spontaneous) | L-Glutamate 5-semialdehyde -> 1-Pyrroline-5-carboxylate + Water + proton | cytosol | - | - | -

Genes: Bacteroides_sartorii_JCM_17136__.RAST.CDS.2595, Bacteroides_sartorii_JCM_17136__.RAST.CDS.2082, Bacteroides_sartorii_JCM_17136__.RAST.CDS.2113, Bacteroides_sartorii_JCM_17136__.RAST.CDS.2203, Bacteroides_sartorii_JCM_17136__.RAST.CDS.2204